Galactose metabolism in Paracoccus onubensis

Class: Carbohydrate metabolism. Proteins placed by automatic annotation (unreviewed entries).

Member: UDP-glucose 4-epimerase (EC 5.1.3.2). Genes: galE (D3P04_17835, A0A418SPL6)
  UDP-alpha-D-glucose = UDP-alpha-D-galactose [RHEA:22168]
